Adenosylcobalamin biosynthesis in Mumia flava

Class: Cofactor biosynthesis. Proteins placed by automatic annotation (unreviewed entries).

Sub-pathway: cob(II)yrinate a,c-diamide from precorrin-2 (aerobic route)
Step 9 of 10: hydrogenobyrinic acid a,c-diamide synthase (glutamine-hydrolyzing) (EC 6.3.5.9). Genes: cobB (CLV56_2266, A0A0B2BQW7)
  hydrogenobyrinate + 2 L-glutamine + 2 ATP + 2 H2O = hydrogenobyrinate a,c-diamide + 2 L-glutamate + 2 ADP + 2 phosphate + 2 H(+) [RHEA:12544]

Sub-pathway: adenosylcobalamin from cob(II)yrinate a,c-diamide
Step 2 of 7: corrinoid adenosyltransferase (EC 2.5.1.17). Genes: CLV56_0652 (A0A0B2BSJ5)
  2 cob(II)yrinate a,c diamide + reduced [electron-transfer flavoprotein] + 2 ATP = 2 adenosylcob(III)yrinate a,c-diamide + 2 triphosphate + oxidized [electron-transfer flavoprotein] + 3 H(+) [RHEA:11528]
  2 cob(II)alamin + reduced [electron-transfer flavoprotein] + 2 ATP = 2 adenosylcob(III)alamin + 2 triphosphate + oxidized [electron-transfer flavoprotein] + 3 H(+) [RHEA:28671]
Step 5 of 7: adenosylcobinamide-phosphate guanylyltransferase (EC 2.7.7.62); adenosylcobinamide kinase (EC 2.7.1.156). Genes: CLV56_2301 (A0A0B2BUV4)
  adenosylcob(III)inamide phosphate + GTP + H(+) = adenosylcob(III)inamide-GDP + diphosphate [RHEA:22712]
  adenosylcob(III)inamide + GTP = adenosylcob(III)inamide phosphate + GDP + H(+) [RHEA:15765]
  adenosylcob(III)inamide + ATP = adenosylcob(III)inamide phosphate + ADP + H(+) [RHEA:15769]
Step 7 of 7: adenosylcobinamide-GDP ribazoletransferase (EC 2.7.8.26). Genes: cobS (CLV56_2303, A0A2M9BJD7)
  alpha-ribazole 5'-phosphate + adenosylcob(III)inamide-GDP = adenosylcob(III)alamin 5'-phosphate + GMP + H(+) [RHEA:23560]
  alpha-ribazole + adenosylcob(III)inamide-GDP = adenosylcob(III)alamin + GMP + H(+) [RHEA:16049]

Not placed at a step:
Other members. Genes: CLV56_2294 (A0A0B2BQE1), CLV56_2260 (A0A0B2BQF2), CLV56_2270 (A0A0B2BQI1), CLV56_2293 (A0A0B2BQV8), cobD (CLV56_2261, A0A0B2BUW9), CLV56_2306 (A0A0B2BVC8), cobQ (CLV56_2259, A0A2M9BJ83), CLV56_2269 (A0A2M9BJA0)
